Ergot alkaloid biosynthesis in Botryotinia calthae

Class: Alkaloid biosynthesis. Proteins placed by automatic annotation (unreviewed entries).

Other members. Genes: BOTCAL_0138g00100 (A0A4Y8D3D9)
